Pertussis - Hydrogenophaga crocea
KEGG pathway hcz05133
Organism: Hydrogenophaga crocea (Prokaryotes > Bacteria > Betaproteobacteria > Hydrogenophaga)
The steps and any description are KEGG's general ones. This genome's genes are matched to them by orthology.
Class: Human Diseases > Infectious disease: bacterial

## Genes
G9Q37_02565: HlyD family type I secretion periplasmic adaptor subunit [K11003]
G9Q37_02560: type I secretion system permease/ATPase [K11004]
G9Q37_01880: TolC family outer membrane protein [K12340]
